L-arginine biosynthesis in Hyaloscypha hepaticicola

Class: Amino-acid biosynthesis. Proteins placed by automatic annotation (unreviewed entries).

Sub-pathway: L-arginine from L-ornithine and carbamoyl phosphate
Step 3 of 3: argininosuccinate lyase (EC 4.3.2.1). Genes: NA56DRAFT_756821 (A0A2J6PDS2)
  2-(N(omega)-L-arginino)succinate = fumarate + L-arginine [RHEA:24020]

Sub-pathway: N(2)-acetyl-L-ornithine from L-glutamate
Step 1 of 4: amino-acid N-acetyltransferase (EC 2.3.1.1). Genes: NA56DRAFT_669824 (A0A2J6QAD0)
  L-glutamate + acetyl-CoA = N-acetyl-L-glutamate + CoA + H(+) [RHEA:24292]
Step 1 of 4: amino-acid N-acetyltransferase (EC 2.3.1.1); glutamate N-acetyltransferase (EC 2.3.1.35). Genes: NA56DRAFT_674051 (A0A2J6PL92)
  L-glutamate + acetyl-CoA = N-acetyl-L-glutamate + CoA + H(+) [RHEA:24292]
  N(2)-acetyl-L-ornithine + L-glutamate = N-acetyl-L-glutamate + L-ornithine [RHEA:15349]

Not placed at a step:
Other members. Genes: NA56DRAFT_624094 (A0A2J6Q8C7), NA56DRAFT_597627 (A0A2J6Q9D3), NA56DRAFT_589363 (A0A2J6QMX9)
